A KEGG organism pathway
Organism: Moritella sp. 36 (Prokaryotes > Bacteria > other Gammaproteobacteria > Moritella)
The steps and any description are KEGG's general ones. This genome's genes are matched to them by orthology.
Only part of this genome's gene assignments is listed here.

Reactions
* L-Alanine <=> D-Alanine (R00401, EC 5.1.1.1). Catalysed by alanine racemase: alr (HWV03_01920).
* D-Alanine => D-Alanyl-D-alanine. ATP + 2 D-Alanine <=> ADP + Orthophosphate + D-Alanyl-D-alanine (R01150, EC 6.3.2.4). Catalysed by D-alanine-D-alanine ligase: HWV03_05995.
* D-Glutamine => D-Glutamate. D-Glutamine + H2O <=> D-Glutamate + Ammonia (R01579, EC 3.5.1.2). Catalysed by glutaminase: glsB (HWV03_01675).
* D-Glutamate => UDP-N-acetylmuramoyl-L-alanyl-D-glutamate. ATP + UDP-N-acetylmuramoyl-L-alanine + D-Glutamate <=> ADP + Orthophosphate + UDP-N-acetylmuramoyl-L-alanyl-D-glutamate (R02783, EC 6.3.2.9). Catalysed by UDP-N-acetylmuramoylalanine--D-glutamate ligase: HWV03_01255.
* D-Serine <=> Pyruvate. D-Serine <=> Pyruvate + Ammonia (R00221, EC 4.3.1.18). Catalysed by D-serine dehydratase: dsdA (HWV03_03930).
* LL-2,6-Diaminoheptanedioate <=> meso-2,6-Diaminoheptanedioate (R02735, EC 5.1.1.7). Catalysed by diaminopimelate epimerase: dapF (HWV03_22020).
* meso-2,6-Diaminoheptanedioate => L-Lysine. meso-2,6-Diaminoheptanedioate <=> L-Lysine + CO2 (R00451, EC 4.1.1.20). Catalysed by diaminopimelate decarboxylase: lysA (HWV03_06160), lysA (HWV03_22025).

The pathway described above: D-Amino acid metabolism - Moritella sp. 36
KEGG pathway moq00470
Class: Metabolism > Metabolism of other amino acids
